A KEGG organism pathway
Organism: Streptomyces leeuwenhoekii (Prokaryotes > Bacteria > Actinomycetota > Streptomyces)
Projected from a reference pathway through KEGG orthologs, so not all of it need apply to this organism.

[Reaction sequence 1]
(1) 5-Phospho-alpha-D-ribose 1-diphosphate <=> 1-(5-Phospho-D-ribosyl)-ATP. 1-(5-Phospho-D-ribosyl)-ATP + Diphosphate <=> ATP + 5-Phospho-alpha-D-ribose 1-diphosphate (R01071, EC 2.4.2.17). Catalysed by ATP phosphoribosyltransferase: sle_56570.
(2) 1-(5-Phospho-D-ribosyl)-ATP => Phosphoribosyl-AMP. 1-(5-Phospho-D-ribosyl)-ATP + H2O <=> Phosphoribosyl-AMP + Diphosphate (R04035, EC 3.6.1.31). Catalysed by phosphoribosyl-ATP pyrophosphohydrolase: sle_56560.
(3) Phosphoribosyl-AMP => 5-(5-Phospho-D-ribosylaminoformimino)-1-(5-phosphoribosyl)-imidazole-4-carboxamide. Phosphoribosyl-AMP + H2O <=> 5-(5-Phospho-D-ribosylaminoformimino)-1-(5-phosphoribosyl)-imidazole-4-carboxamide (R04037, EC 3.5.4.19). Catalysed by phosphoribosyl-AMP cyclohydrolase: sle_50960.
(4) 5-(5-Phospho-D-ribosylaminoformimino)-1-(5-phosphoribosyl)-imidazole-4-carboxamide <=> N-(5'-Phospho-D-1'-ribulosylformimino)-5-amino-1-(5''-phospho-D-ribosyl)-4-imidazolecarboxamide (R04640, EC 5.3.1.16). Catalysed by phosphoribosyl isomerase A: sle_50920.
(5) N-(5'-Phospho-D-1'-ribulosylformimino)-5-amino-1-(5''-phospho-D-ribosyl)-4-imidazolecarboxamide => D-erythro-1-(Imidazol-4-yl)glycerol 3-phosphate. N-(5'-Phospho-D-1'-ribulosylformimino)-5-amino-1-(5''-phospho-D-ribosyl)-4-imidazolecarboxamide + L-Glutamine <=> D-erythro-1-(Imidazol-4-yl)glycerol 3-phosphate + 1-(5'-Phosphoribosyl)-5-amino-4-imidazolecarboxamide + L-Glutamate (R04558, EC 4.3.2.10). Catalysed by imidazole glycerol-phosphate synthase subunit HisF: sle_50940; imidazole glycerol-phosphate synthase subunit HisH: sle_50910.
(6) D-erythro-1-(Imidazol-4-yl)glycerol 3-phosphate => 3-(Imidazol-4-yl)-2-oxopropyl phosphate. D-erythro-1-(Imidazol-4-yl)glycerol 3-phosphate <=> 3-(Imidazol-4-yl)-2-oxopropyl phosphate + H2O (R03457, EC 4.2.1.19). Catalysed by imidazoleglycerol-phosphate dehydratase: sle_50890.
(7) 3-(Imidazol-4-yl)-2-oxopropyl phosphate <=> L-Histidinol phosphate. L-Histidinol phosphate + 2-Oxoglutarate <=> 3-(Imidazol-4-yl)-2-oxopropyl phosphate + L-Glutamate (R03243, EC 2.6.1.9). Catalysed by histidinol-phosphate aminotransferase: sle_52740, sle_36490, sle_50880.
(8) L-Histidinol phosphate => L-Histidinol. L-Histidinol phosphate + H2O <=> L-Histidinol + Orthophosphate (R03013, EC 3.1.3.15). Catalysed by histidinol-phosphatase: sle_25320.
(9) L-Histidinol => L-Histidinal. L-Histidinol + NAD+ <=> L-Histidinal + NADH + H+ (R03012, EC 1.1.1.23). Catalysed by histidinol dehydrogenase: sle_50870.
(10) L-Histidinal => L-Histidine. L-Histidinal + H2O + NAD+ <=> L-Histidine + NADH + H+ (R01163, EC 1.1.1.23). Catalysed by histidinol dehydrogenase: sle_50870.

[Reaction sequence 2 (genes listed for only part of it)]
(1) L-Histidine => Urocanate. L-Histidine <=> Urocanate + Ammonia (R01168, EC 4.3.1.3). Catalysed by histidine ammonia-lyase: sle_61930.
(2) Urocanate => 4-Imidazolone-5-propanoate. 4-Imidazolone-5-propanoate <=> Urocanate + H2O (R02914, EC 4.2.1.49). Catalysed by urocanate hydratase: sle_61910, sle_42040.
(3) 4-Imidazolone-5-propanoate => N-Formimino-L-glutamate. 4-Imidazolone-5-propanoate + H2O <=> N-Formimino-L-glutamate (R02288, EC 3.5.2.7). Catalysed by imidazolonepropionase: sle_42070.
(4) N-Formimino-L-glutamate => N-Formyl-L-glutamate. Reaction R02286. No gene is listed for this step.
(5) N-Formyl-L-glutamate => L-Glutamate. Reaction R00525. No gene is listed for this step.
  Alternative to steps 4-5: N-Formimino-L-glutamate => L-Glutamate. N-Formimino-L-glutamate + H2O <=> L-Glutamate + Formamide (R02285, EC 3.5.3.8). Catalysed by formiminoglutamase: sle_61920.

[Reaction sequence 3 (genes listed for only part of it)]
(1) L-Glutamate + L-Cysteine => gamma-L-Glutamyl-L-cysteine. ATP + L-Glutamate + L-Cysteine <=> ADP + Orthophosphate + gamma-L-Glutamyl-L-cysteine (R00894, EC 6.3.2.2). Catalysed by glutamate---cysteine ligase: sle_06830.
(2) New starting compound: L-Histidine => Hercynine. L-Histidine + 3 S-Adenosyl-L-methionine + H+ <=> Hercynine + 3 S-Adenosyl-L-homocysteine (R01169, EC 2.1.1.44). Catalysed by L-histidine Nalpha-methyltransferase: sle_06860.
(3) gamma-L-Glutamyl-L-cysteine + Hercynine => gamma-L-Glutamyl-S-(hercyn-2-yl)-L-cysteine S-oxide. Hercynine + gamma-L-Glutamyl-L-cysteine + Oxygen <=> gamma-L-Glutamyl-S-(hercyn-2-yl)-L-cysteine S-oxide + H2O (R11013, EC 1.14.99.50). Catalysed by gamma-glutamyl hercynylcysteine S-oxide synthase: sle_06840.
(4) gamma-L-Glutamyl-S-(hercyn-2-yl)-L-cysteine S-oxide => S-(Hercyn-2-yl)-L-cysteine S-oxide. gamma-L-Glutamyl-S-(hercyn-2-yl)-L-cysteine S-oxide + H2O <=> S-(Hercyn-2-yl)-L-cysteine S-oxide + L-Glutamate (R11021, EC 3.5.1.118). Catalysed by gamma-glutamyl hercynylcysteine S-oxide hydrolase: sle_06850.
(5) S-(Hercyn-2-yl)-L-cysteine S-oxide => Ergothioneine. Reaction R11023. No gene is listed for this step.

[Further reactions]
  Imidazole-4-acetaldehyde => Imidazole-4-acetate. Imidazole-4-acetaldehyde + NAD+ + H2O <=> Imidazole-4-acetate + NADH + H+ (R04065, EC 1.2.1.3). Catalysed by aldehyde dehydrogenase (NAD+): sle_27650, sle_64720, sle_54100, sle_32380.
  N-Methylhistamine => Methylimidazole acetaldehyde. N-Methylhistamine + H2O + Oxygen <=> Methylimidazole acetaldehyde + Ammonia + Hydrogen peroxide (R04674, EC 1.4.3.4). Catalysed by monoamine oxidase: sle_53560, sle_03730.

Name of this pathway: Histidine metabolism - Streptomyces leeuwenhoekii
KEGG pathway sle00340
Class: Metabolism > Amino acid metabolism

[Modules complete in this genome]
  Histidine biosynthesis, PRPP => histidine (M00026)
  Histidine degradation, histidine => N-formiminoglutamate => glutamate (M00045)
